Organism: Trifolium subterraneum. Proteins placed by automatic annotation (unreviewed entries).

Sub-pathway: sucrose from D-fructose 6-phosphate and UDP-alpha-D-glucose
Step 1 of 2: sucrose-phosphate synthase (EC 2.4.1.14). Genes: TSUD_152810 (A0A2Z6N9J8)
  beta-D-fructose 6-phosphate + UDP-alpha-D-glucose = sucrose 6(F)-phosphate + UDP + H(+) [RHEA:22172]
Step 2 of 2: sucrose-phosphate phosphatase (EC 3.1.3.24). Genes: TSUD_24780 (A0A2Z6M6Q4), TSUD_19560 (A0A2Z6MY86)
  sucrose 6(F)-phosphate + H2O = sucrose + phosphate [RHEA:19289]

Pathway: sucrose biosynthesis (glycan biosynthesis) in Trifolium subterraneum.
